# RNA polymerase - Haemophilus influenzae 10810 (serotype b)
KEGG pathway hiu03020
Organism: Haemophilus influenzae 10810 (serotype b) (Prokaryotes > Bacteria > other Gammaproteobacteria > Haemophilus)
Projected from a reference pathway through KEGG orthologs, so not all of it need apply to this organism.
Class: Genetic Information Processing > Transcription

## Genes
- HIB_06390: RNA polymerase, beta subunit [K03043; EC 2.7.7.6]
- HIB_06380: RNA polymerase, beta prime subunit [K03046; EC 2.7.7.6]
- HIB_09350: RNA polymerase, alpha subunit [K03040; EC 2.7.7.6]
- HIB_19190: RNA polymerase, omega subunit [K03060; EC 2.7.7.6]
